UDP-alpha-D-glucuronate biosynthesis in Drosophila hydei

Class: Nucleotide-sugar biosynthesis. Proteins placed by automatic annotation (unreviewed entries).

Sub-pathway: UDP-alpha-D-glucuronate from UDP-alpha-D-glucose
Step 1 of 1: UDP-glucose 6-dehydrogenase (EC 1.1.1.22). Genes: LOC111601099 (A0A6J1M8R9)
  UDP-alpha-D-glucose + 2 NAD(+) + H2O = UDP-alpha-D-glucuronate + 2 NADH + 3 H(+) [RHEA:23596]
